Organism: Cognatishimia activa. Proteins placed by automatic annotation (unreviewed entries).

Member. Genes: TA5114_00741 (A0A0N7MBB6)
  apo-[aryl-carrier protein] + CoA = holo-[aryl-carrier protein] + adenosine 3',5'-bisphosphate + H(+) [RHEA:48404]
  apo-[peptidyl-carrier protein] + CoA = holo-[peptidyl-carrier protein] + adenosine 3',5'-bisphosphate + H(+) [RHEA:46228]

Pathway: enterobactin biosynthesis (siderophore biosynthesis) in Cognatishimia activa.
